A KEGG organism pathway
Organism: Capillimicrobium parvum (Prokaryotes > Bacteria > Actinomycetota > Capillimicrobium)
Projected from a reference pathway through KEGG orthologs, so not all of it need apply to this organism.

[Reaction sequence 1]
Step 1: Pyruvate + Thiamin diphosphate => 2-(alpha-Hydroxyethyl)thiamine diphosphate. Pyruvate + Thiamin diphosphate <=> 2-(alpha-Hydroxyethyl)thiamine diphosphate + CO2 (R00014, EC 1.2.4.1). Catalysed by pyruvate dehydrogenase E1 component subunit alpha: acoA_7 (DSM104329_01979), acoA_9 (DSM104329_05430); pyruvate dehydrogenase E1 component subunit beta: acoB_1 (DSM104329_00024), bfmBAB_5 (DSM104329_01978); pyruvate dehydrogenase E1 component: aceE_1 (DSM104329_01507), aceE_2 (DSM104329_03754).
Step 2: 2-(alpha-Hydroxyethyl)thiamine diphosphate + Enzyme N6-(lipoyl)lysine <=> [Dihydrolipoyllysine-residue acetyltransferase] S-acetyldihydrolipoyllysine + Thiamin diphosphate (R03270, EC 1.2.4.1). Catalysed by pyruvate dehydrogenase E1 component subunit alpha: acoA_7, acoA_9; pyruvate dehydrogenase E1 component subunit beta: acoB_1, bfmBAB_5; pyruvate dehydrogenase E1 component: aceE_1, aceE_2.
Step 3: [Dihydrolipoyllysine-residue acetyltransferase] S-acetyldihydrolipoyllysine <=> Acetyl-CoA + Enzyme N6-(dihydrolipoyl)lysine. Acetyl-CoA + Enzyme N6-(dihydrolipoyl)lysine <=> CoA + [Dihydrolipoyllysine-residue acetyltransferase] S-acetyldihydrolipoyllysine (R02569, EC 2.3.1.12). Catalysed by pyruvate dehydrogenase E2 component (dihydrolipoyllysine-residue acetyltransferase): aceF_1 (DSM104329_00297), aceF_2 (DSM104329_01508), pdhC_3 (DSM104329_01960), pdhC_4 (DSM104329_01977), pdhC_6 (DSM104329_03753).
* Alternative to steps 1-3: Pyruvate => Acetyl-CoA. Pyruvate + CoA + NAD+ <=> Acetyl-CoA + CO2 + NADH + H+ (R00209, EC 1.2.1.104). Catalysed by pyruvate dehydrogenase E1 component subunit alpha: acoA_7, acoA_9; pyruvate dehydrogenase E1 component subunit beta: acoB_1, bfmBAB_5; pyruvate dehydrogenase E1 component: aceE_1, aceE_2; dihydrolipoyl dehydrogenase: pdhD (DSM104329_00304), lpdA (DSM104329_01509); pyruvate dehydrogenase E2 component (dihydrolipoyllysine-residue acetyltransferase): aceF_1, aceF_2, pdhC_3, pdhC_4, pdhC_6. Alternatively: 2 Reduced ferredoxin + Acetyl-CoA + CO2 + 2 H+ <=> 2 Oxidized ferredoxin + Pyruvate + CoA (R01196, EC 1.2.7.11). Catalysed by 2-oxoglutarate/2-oxoacid ferredoxin oxidoreductase subunit alpha: korA (DSM104329_02912); 2-oxoglutarate/2-oxoacid ferredoxin oxidoreductase subunit beta: korB (DSM104329_02913).
Step 4: Enzyme N6-(dihydrolipoyl)lysine <=> Enzyme N6-(lipoyl)lysine. Enzyme N6-(dihydrolipoyl)lysine + NAD+ <=> Enzyme N6-(lipoyl)lysine + NADH + H+ (R07618, EC 1.8.1.4). Catalysed by dihydrolipoyl dehydrogenase: pdhD, lpdA.

[Further reactions]
* Pyruvate <=> Phosphoenolpyruvate. ATP + Pyruvate + Orthophosphate <=> AMP + Phosphoenolpyruvate + Diphosphate (R00206, EC 2.7.9.1). Catalysed by pyruvate, orthophosphate dikinase: ppdK_1 (DSM104329_03361), ppdK_2 (DSM104329_03498).
* Acetyl phosphate <=> Acetate. ATP + Acetate <=> ADP + Acetyl phosphate (R00315, EC 2.7.2.1). Catalysed by acetate kinase: ackA (DSM104329_01499).
* Oxaloacetate <=> (S)-Malate. (S)-Malate + NAD+ <=> Oxaloacetate + NADH + H+ (R00342, EC 1.1.1.37). Catalysed by malate dehydrogenase: mdh (DSM104329_00954).
* Pyruvate <=> Phosphoenolpyruvate. ATP + Pyruvate + H2O <=> AMP + Phosphoenolpyruvate + Orthophosphate (R00199, EC 2.7.9.2). Catalysed by pyruvate, water dikinase: cmdD_2 (DSM104329_00774), pigC (DSM104329_00775).
* Phosphoenolpyruvate => Pyruvate. ATP + Pyruvate <=> ADP + Phosphoenolpyruvate (R00200, EC 2.7.1.40). Catalysed by pyruvate kinase: pyk (DSM104329_00473).
* Acetyl phosphate => Acetate. Acetyl phosphate + H2O <=> Acetate + Orthophosphate (R00317, EC 3.6.1.7). Catalysed by acylphosphatase: acyP (DSM104329_02230).
* Acetate <=> Acetyl adenylate. ATP + Acetate <=> Diphosphate + Acetyl adenylate (R00316, EC 6.2.1.1). Catalysed by acetyl-CoA synthetase: acsA_1 (DSM104329_01461), acsA_2 (DSM104329_01784), acsA_5 (DSM104329_03920).
* Acetyl adenylate <=> Acetyl-CoA. Acetyl adenylate + CoA <=> AMP + Acetyl-CoA (R00236, EC 6.2.1.1). Catalysed by acetyl-CoA synthetase: acsA_1, acsA_2, acsA_5.
* Acetyl-CoA => Acetoacetyl-CoA. 2 Acetyl-CoA <=> CoA + Acetoacetyl-CoA (R00238, EC 2.3.1.9). Catalysed by acetyl-CoA C-acetyltransferase: fadA_1 (DSM104329_01214), mmgA (DSM104329_01417), paaJ_2 (DSM104329_02282), fadA_2 (DSM104329_02811).
* (S)-Malate <=> Pyruvate. (S)-Malate + NAD+ <=> Pyruvate + CO2 + NADH + H+ (R00214, EC 1.1.1.38). Catalysed by malate dehydrogenase (oxaloacetate-decarboxylating): DSM104329_03887.
* Pyruvate => Oxaloacetate. ATP + Pyruvate + HCO3- <=> ADP + Orthophosphate + Oxaloacetate (R00344, EC 6.4.1.1). Catalysed by pyruvate carboxylase subunit A: accC_2 (DSM104329_02348).
* Pyruvate => Acetate. Pyruvate + Ubiquinone + H2O <=> Acetate + Ubiquinol + CO2 (R03145, EC 1.2.5.1). Catalysed by pyruvate dehydrogenase (quinone): ydaP (DSM104329_04761).
* Acetyl-CoA => Malonyl-CoA. ATP + Acetyl-CoA + HCO3- <=> ADP + Orthophosphate + Malonyl-CoA (R00742, EC 6.4.1.2). Catalysed by acetyl-CoA carboxylase, biotin carboxylase subunit: accC_1 (DSM104329_00777), accC_3 (DSM104329_03377); acetyl-CoA carboxylase biotin carboxyl carrier protein: accB_2 (DSM104329_03378), yngHB (DSM104329_04584); acetyl-CoA/propionyl-CoA/long-chain acyl-CoA carboxylase, biotin carboxylase, biotin carboxyl carrier protein: carB_2 (DSM104329_05311).
* Acetyl-CoA => alpha-Isopropylmalate. alpha-Isopropylmalate + CoA <=> Acetyl-CoA + 3-Methyl-2-oxobutanoic acid + H2O (R01213, EC 2.3.3.13). Catalysed by 2-isopropylmalate synthase: leuA (DSM104329_02679), cimA (DSM104329_02687).
* (R)-Lactate => Pyruvate. (R)-Lactate + 2 Ferricytochrome c <=> Pyruvate + 2 Ferrocytochrome c + 2 H+ (R00197, EC 1.1.2.4). Catalysed by D-lactate dehydrogenase (cytochrome): DSM104329_05121.
* Phosphoenolpyruvate => Pyruvate. Nucleoside triphosphate + Pyruvate <=> NDP + Phosphoenolpyruvate (R02320, EC 2.7.1.40). Catalysed by pyruvate kinase: pyk.
* Oxaloacetate <=> Phosphoenolpyruvate. GTP + Oxaloacetate <=> GDP + Phosphoenolpyruvate + CO2 (R00431, EC 4.1.1.32). Catalysed by phosphoenolpyruvate carboxykinase (GTP): pckG (DSM104329_01827).
* Oxaloacetate <=> Phosphoenolpyruvate. ITP + Oxaloacetate <=> IDP + Phosphoenolpyruvate + CO2 (R00726, EC 4.1.1.32). Catalysed by phosphoenolpyruvate carboxykinase (GTP): pckG.
* Oxaloacetate => Pyruvate. Oxaloacetate + 2 Sodium cation <=> Pyruvate + CO2 + 2 Sodium cation (R12212, EC 7.2.4.2). Catalysed by oxaloacetate decarboxylase (Na+ extruding) subunit alpha: cfiA_1 (DSM104329_00595), oadA (DSM104329_00778).
* (S)-Malate <=> Fumarate. (S)-Malate <=> Fumarate + H2O (R01082, EC 4.2.1.2). Catalysed by fumarate hydratase, class II: fumC (DSM104329_05635).
* (S)-Lactate => Pyruvate. (S)-Lactate + 2 Ferricytochrome c <=> Pyruvate + 2 Ferrocytochrome c + 2 H+ (R00196, EC 1.1.2.3). Catalysed by L-lactate dehydrogenase (cytochrome): mdlB (DSM104329_00035).
* Acetaldehyde <=> Acetyl-CoA. Acetaldehyde + CoA + NAD+ <=> Acetyl-CoA + NADH + H+ (R00228, EC 1.2.1.10). Catalysed by acetaldehyde dehydrogenase / alcohol dehydrogenase: adhE (DSM104329_02676); acetaldehyde dehydrogenase: mhpF_1 (DSM104329_01250), mhpF_2 (DSM104329_04659).
* Acetaldehyde <=> Acetate. Acetaldehyde + NAD+ + H2O <=> Acetate + NADH + H+ (R00710, EC 1.2.1.3). Catalysed by aldehyde dehydrogenase (NAD+): styD_1 (DSM104329_00746).
* Ethanol <=> Acetaldehyde. Ethanol + NAD+ <=> Acetaldehyde + NADH + H+ (R00754, EC 1.1.1.1). Catalysed by alcohol dehydrogenase: adhD (DSM104329_03792); S-(hydroxymethyl)glutathione dehydrogenase / alcohol dehydrogenase: frmA (DSM104329_05227); acetaldehyde dehydrogenase / alcohol dehydrogenase: adhE; alcohol dehydrogenase, propanol-preferring: adhT_2 (DSM104329_02051), adhA (DSM104329_05035).
* (R)-S-Lactoylglutathione => (R)-Lactate. (R)-S-Lactoylglutathione + H2O <=> Glutathione + (R)-Lactate (R01736, EC 3.1.2.6). Catalysed by hydroxyacylglutathione hydrolase: gloC (DSM104329_03556).
* (R)-S-Lactoylglutathione <=> Methylglyoxal. (R)-S-Lactoylglutathione <=> Glutathione + Methylglyoxal (R02530, EC 4.4.1.5). Catalysed by lactoylglutathione lyase: gloA_1 (DSM104329_00469), gloA_2 (DSM104329_00698).

This pathway is Pyruvate metabolism - Capillimicrobium parvum.
KEGG pathway sbae00620
Class: Metabolism > Carbohydrate metabolism

[Modules complete in this genome]
* Pyruvate oxidation, pyruvate => acetyl-CoA (M00307)
